Clusters of the STRING functional association network
Organism: Sclerotinia sclerotiorum 1980 UF-70
Each line gives the genes, then the name.

SS1G_00213, SS1G_00312, SS1G_03820, SS1G_04237, SS1G_04457, SS1G_05590, SS1G_05982, SS1G_06103, SS1G_07133, SS1G_09663, SS1G_11262, SS1G_13353, SS1G_13859, SS1G_14286, SS1G_14340, SS1G_14341 -> H4 histone acetyltransferase complex, and Extended PHD (ePHD) domain
SS1G_00213, SS1G_03820, SS1G_04237, SS1G_04457, SS1G_05590, SS1G_05982, SS1G_09663, SS1G_13353, SS1G_13859, SS1G_14340 -> H4 histone acetyltransferase complex
SS1G_00005, SS1G_00088, rps1, SS1G_00598, SS1G_00827, SS1G_00846, SS1G_00925, SS1G_00951, SS1G_01154, SS1G_01157, SS1G_01698, SS1G_02894, SS1G_02985, SS1G_03209, SS1G_04012, SS1G_04245, SS1G_05824, SS1G_06999, SS1G_08976, SS1G_10512, SS1G_11139, SS1G_12025, SS1G_12479, SS1G_12502, SS1G_12503, SS1G_12926, SS1G_13000 -> Cytosolic ribosome
SS1G_00213, SS1G_03820, SS1G_04457, SS1G_09663, SS1G_13353 -> H4 histone acetyltransferase complex
SS1G_00475, SS1G_01317, SS1G_01337, SS1G_02014, SS1G_02143, SS1G_03727, SS1G_05251, SS1G_05257, SS1G_05559, SS1G_06618, SS1G_06640, SS1G_06902, SS1G_07439, SS1G_08499, SS1G_08698, SS1G_09486, SS1G_09814, SS1G_10120, SS1G_10348, SS1G_10776, SS1G_11383, SS1G_12243, SS1G_12285, SS1G_12403, SS1G_12881, SS1G_12938, SS1G_13268, SS1G_13329, SS1G_13662, SS1G_14031, SS1G_14093 -> Mixed, incl. SNF2, N-terminal, and E3 ubiquitin ligases ubiquitinate target proteins
SS1G_01317, SS1G_01337, SS1G_02014, SS1G_02143, SS1G_03727, SS1G_05559, SS1G_06618, SS1G_07439, SS1G_08499, SS1G_08698, SS1G_09486, SS1G_10348, SS1G_10776, SS1G_11383, SS1G_12403, SS1G_12881, SS1G_12938, SS1G_13268, SS1G_13662, SS1G_14031, SS1G_14093 -> SNF2, N-terminal, and WHIM1 domain
SS1G_01317, SS1G_01337, SS1G_06618, SS1G_08499, SS1G_08698, SS1G_09486, SS1G_10348, SS1G_10776, SS1G_11383, SS1G_12881, SS1G_12938, SS1G_13268, SS1G_13662, SS1G_14031, SS1G_14093 -> SNF2, N-terminal, and WHIM1 domain
SS1G_01317, SS1G_01337, SS1G_06618, SS1G_08698, SS1G_09486, SS1G_10776, SS1G_11383, SS1G_12938, SS1G_13662, SS1G_14093 -> SNF2-like, N-terminal domain superfamily, and WHIM1 domain
SS1G_06618, SS1G_10776, SS1G_12938, SS1G_13662, SS1G_14093 -> ISWI-type complex, and WHIM1 domain
SS1G_06640, SS1G_06902, SS1G_09814, SS1G_12243, SS1G_12285, SS1G_13329 -> Mixed, incl. Tc5 transposase DNA-binding domain, and E3 ubiquitin ligases ubiquitinate target proteins
SS1G_00484, SS1G_01123, SS1G_01151, SS1G_01393, SS1G_01546, SS1G_01562, SS1G_01766, SS1G_01853, SS1G_02435, SS1G_02947, SS1G_03692, SS1G_03733, SS1G_03913, SS1G_04330, SS1G_04758, SS1G_05309, SS1G_05580, SS1G_05642, SS1G_06828, SS1G_07017, SS1G_07284, SS1G_07603, SS1G_08080, SS1G_11128, SS1G_11416, SS1G_11858, SS1G_12014, SS1G_13209, SS1G_13296, SS1G_13521, SS1G_13677, SS1G_13724, SS1G_14383 -> ATPase complex, and Marvel domain
SS1G_00484, SS1G_01123, SS1G_01151, SS1G_01393, SS1G_01546, SS1G_01562, SS1G_01766, SS1G_01853, SS1G_02435, SS1G_03692, SS1G_03733, SS1G_03913, SS1G_04330, SS1G_05580, SS1G_05642, SS1G_06828, SS1G_07017, SS1G_07284, SS1G_07603, SS1G_08080, SS1G_11128, SS1G_11416, SS1G_11858, SS1G_12014, SS1G_13521, SS1G_13677, SS1G_13724, SS1G_14383 -> ATPase complex, and Marvel domain
SS1G_00484, SS1G_01123, SS1G_01151, SS1G_01546, SS1G_01562, SS1G_01853, SS1G_02435, SS1G_04330, SS1G_05580, SS1G_05642, SS1G_06828, SS1G_07017, SS1G_07284, SS1G_07603, SS1G_08080, SS1G_11128, SS1G_11416, SS1G_11858, SS1G_12014, SS1G_13521, SS1G_13677, SS1G_13724, SS1G_14383 -> ATPase complex, and Ubiquitin 3 binding protein But2, C-terminal
SS1G_01123, SS1G_01151, SS1G_01546, SS1G_01562, SS1G_01853, SS1G_02435, SS1G_04330, SS1G_05642, SS1G_06828, SS1G_07017, SS1G_07603, SS1G_11128, SS1G_11416, SS1G_11858, SS1G_12014, SS1G_13521, SS1G_13677, SS1G_14383 -> ATPase complex
SS1G_01123, SS1G_01151, SS1G_01562, SS1G_02435, SS1G_04330, SS1G_05642, SS1G_07017, SS1G_07603, SS1G_11858, SS1G_12014, SS1G_13521, SS1G_13677 -> RSC-type complex, and SWI/SNF complex
SS1G_01123, SS1G_01151, SS1G_02435, SS1G_05642, SS1G_07603, SS1G_12014, SS1G_13521 -> RSC-type complex, and SWIB/MDM2 domain
SS1G_01562, SS1G_04330, SS1G_07017, SS1G_11858, SS1G_13677 -> SWI/SNF complex
SS1G_00292, SS1G_00901, SS1G_00913, SS1G_01136, SS1G_01182, SS1G_01416, SS1G_03660, SS1G_04191, SS1G_04211, SS1G_04596, SS1G_04717, SS1G_04917, SS1G_05650, SS1G_05728, SS1G_05935, SS1G_06051, SS1G_06128, SS1G_06696, SS1G_07292, SS1G_07389, SS1G_07615, SS1G_07704, CHL1, SS1G_08504, SS1G_08915, SS1G_09569, SS1G_09606, SS1G_09612, SS1G_10770, SS1G_10772, SS1G_11264, SS1G_11654, SS1G_11915, SS1G_13425, SS1G_13927, SS1G_13928 -> Basal transcription factors, and Transcription factor TFIID complex
SS1G_00913, SS1G_01136, SS1G_01416, SS1G_04211, SS1G_04596, SS1G_04717, SS1G_05728, SS1G_05935, SS1G_06051, SS1G_07292, SS1G_07615, SS1G_07704, SS1G_08504, SS1G_08915, SS1G_09606, SS1G_11654, SS1G_13425 -> Basal transcription factors
SS1G_00913, SS1G_04596, SS1G_04717, SS1G_05935, SS1G_06051, SS1G_07292, SS1G_07615, SS1G_07704, SS1G_08915, SS1G_09606, SS1G_11654, SS1G_13425 -> Transcription factor TFIIH holo complex, and Transcription factor TFIIE complex
SS1G_05935, SS1G_07615, SS1G_07704, SS1G_09606, SS1G_13425 -> Transcription factor TFIIH core complex
SS1G_04717, SS1G_06051, SS1G_07292, SS1G_08915, SS1G_11654 -> Transcription factor TFIIK complex, and Transcription factor TFIIE complex
SS1G_01136, SS1G_01416, SS1G_04211, SS1G_05728, SS1G_08504 -> Transcription factor TFIIF complex, and Transcription factor IIA, beta-barrel
SS1G_00901, SS1G_01182, SS1G_05650, SS1G_06128, SS1G_06696, SS1G_07389, SS1G_09569, SS1G_09612, SS1G_10772, SS1G_11264, SS1G_11915, SS1G_13927 -> Transcription factor TFIID complex
SS1G_05650, SS1G_06128, SS1G_06696, SS1G_07389, SS1G_10772, SS1G_11264, SS1G_13927 -> Transcription factor TFIID complex
SS1G_00191, SS1G_00199, SS1G_00234, SS1G_00566, SS1G_00885, SS1G_01436, SS1G_02390, SS1G_03279, SS1G_04574, SS1G_04853, SS1G_04966, SS1G_05346, SS1G_05855, SS1G_05928, SS1G_06114, SS1G_06514, SS1G_06648, SS1G_06692, SS1G_06713, SS1G_07016, SS1G_07216, SS1G_07293, SS1G_07559, SS1G_07672, SS1G_07727, SS1G_07770, SS1G_07980, SS1G_08079, SS1G_08274, SS1G_08475, SS1G_08937, SS1G_09864, SS1G_10790, SS1G_12247 -> TP53 Regulates Transcription of DNA Repair Genes, and RNA polymerase II complex binding
SS1G_00191, SS1G_00234, SS1G_00566, SS1G_00885, SS1G_03279, SS1G_04574, SS1G_04853, SS1G_04966, SS1G_05346, SS1G_05855, SS1G_05928, SS1G_06114, SS1G_06692, SS1G_07016, SS1G_07216, SS1G_07293, SS1G_07727, SS1G_07770, SS1G_07980, SS1G_08079, SS1G_08475, SS1G_08937, SS1G_10790, SS1G_12247 -> RNA Polymerase II Transcription Elongation
SS1G_00234, SS1G_00566, SS1G_00885, SS1G_04574, SS1G_04853, SS1G_04966, SS1G_05346, SS1G_05855, SS1G_05928, SS1G_06114, SS1G_06692, SS1G_07016, SS1G_07216, SS1G_07727, SS1G_07770, SS1G_08079, SS1G_08475, SS1G_08937, SS1G_12247 -> RNA polymerase II, core complex, and Cdc73/Paf1 complex
SS1G_00885, SS1G_05346, SS1G_05855, SS1G_06114, SS1G_07770, SS1G_08079, SS1G_08475, SS1G_08937 -> RNA polymerase II, core complex
SS1G_00234, SS1G_04853, SS1G_04966, SS1G_06692, SS1G_07016, SS1G_07216, SS1G_07727 -> Cdc73/Paf1 complex, and FACT complex
SS1G_00199, SS1G_02390, SS1G_06514, SS1G_07559, SS1G_07672, SS1G_09864 -> cyclin/CDK positive transcription elongation factor complex, and Elongin complex
SS1G_00252, SS1G_00588, SS1G_00934, SS1G_01581, SS1G_01598, SS1G_01705, SS1G_02959, SS1G_03009, SS1G_03753, SS1G_04421, SS1G_05399, SS1G_06285, SS1G_06726, SS1G_07307, SS1G_08369, SS1G_09604, SS1G_09739, SS1G_10539, SS1G_12234, SS1G_11815, SS1G_11854, SS1G_12621, SS1G_13156, SS1G_13157, SS1G_13366 -> RNA polymerase III complex, and RNA Polymerase I Transcription Initiation
SS1G_01581, SS1G_01598, SS1G_01705, SS1G_03009, SS1G_03753, SS1G_05399, SS1G_06285, SS1G_08369, SS1G_10539, SS1G_12234, SS1G_12621, SS1G_13157 -> RNA Polymerase III Transcription
SS1G_01598, SS1G_01705, SS1G_03009, SS1G_06285, SS1G_08369, SS1G_12234 -> RNA polymerase III complex
SS1G_00252, SS1G_00588, SS1G_00934, SS1G_02959, SS1G_04421, SS1G_06726, SS1G_07307, SS1G_09604, SS1G_11815, SS1G_11854, SS1G_13366 -> RNA polymerase I complex
SS1G_00252, SS1G_00934, SS1G_06726, SS1G_07307, SS1G_09604, SS1G_13366 -> RNA polymerase I complex
MED5, SS1G_01068, SS1G_01910, SS1G_02234, SS1G_02258, MED4, SS1G_03554, MED18, SS1G_03991, SS1G_03992, SS1G_05371, SS1G_05398, SS1G_05918, MED16, SS1G_07019, SS1G_07101, MED10, MED11, SS1G_08797, MED6, SS1G_09149, MED8, SS1G_09505, SS1G_09978, SS1G_10008, SS1G_10429, MED9, SS1G_11316, MED17, SS1G_13673, SS1G_13700 -> Mediator complex, and Peptidase family S41
MED5, SS1G_01068, SS1G_01910, SS1G_02234, SS1G_02258, MED4, MED18, SS1G_03991, SS1G_03992, SS1G_05371, SS1G_05398, SS1G_05918, MED16, SS1G_07101, MED10, MED11, SS1G_08797, MED6, SS1G_09149, MED8, SS1G_09505, SS1G_10008, SS1G_10429, MED9, MED17, SS1G_13700 -> Mediator complex, and Arylsulfatase activity
MED5, SS1G_01068, SS1G_01910, SS1G_02234, SS1G_02258, MED4, MED18, SS1G_03991, SS1G_03992, SS1G_05398, MED16, SS1G_07101, MED10, SS1G_08797, MED6, SS1G_09149, MED8, SS1G_09505, SS1G_10008, MED17, SS1G_13700 -> Mediator complex
MED5, SS1G_01910, MED4, MED18, SS1G_05398, MED16, SS1G_07101, MED10, SS1G_08797, MED6, SS1G_09149, MED8, SS1G_09505, SS1G_10008, MED17, SS1G_13700 -> Mediator complex
